A KEGG organism pathway
Organism: Symphalangus syndactylus (siamang) (Eukaryotes > Animals > Mammals > Primates)
Projected from a reference pathway through KEGG orthologs, so not all of it need apply to this organism.

## Reaction sequence 1
(1) L-Glutamate => 4-Aminobutanoate. L-Glutamate <=> 4-Aminobutanoate + CO2 (R00261, EC 4.1.1.15). Catalysed by glutamate decarboxylase: GAD2 (129480745), GAD1 (129488033).
(2) 4-Aminobutanoate <=> Succinate semialdehyde. 4-Aminobutanoate + 2-Oxoglutarate <=> Succinate semialdehyde + L-Glutamate (R01648, EC 2.6.1.19). Catalysed by 4-aminobutyrate aminotransferase / (S)-3-amino-2-methylpropionate transaminase: ABAT (129461844).
(3) Succinate semialdehyde => Succinate. Succinate semialdehyde + NAD+ + H2O <=> Succinate + NADH + H+ (R00713, EC 1.2.1.24). Catalysed by succinate-semialdehyde dehydrogenase: ALDH5A1 (129472853).

## Further reactions
  L-Glutamate <=> Ammonia + 2-Oxoglutarate. L-Glutamate + NAD+ + H2O <=> 2-Oxoglutarate + Ammonia + NADH + H+ (R00243, EC 1.4.1.3). Catalysed by glutamate dehydrogenase (NAD(P)+): 129476061, 129480898.
  L-Glutamate <=> Ammonia + 2-Oxoglutarate. L-Glutamate + NADP+ + H2O <=> 2-Oxoglutarate + Ammonia + NADPH + H+ (R00248, EC 1.4.1.3). Catalysed by glutamate dehydrogenase (NAD(P)+): 129476061, 129480898.
  L-Glutamate => L-Glutamine. ATP + L-Glutamate + Ammonia <=> ADP + Orthophosphate + L-Glutamine (R00253, EC 6.3.1.2). Catalysed by glutamine synthetase: GLUL (129458393).
  L-Glutamine => Ammonia + L-Glutamate. L-Glutamine + H2O <=> L-Glutamate + Ammonia (R00256, EC 3.5.1.2, 6.3.5.5). Catalysed by glutaminase: GLS2 (129465161), GLS (129488189); carbamoyl-phosphate synthase / aspartate carbamoyltransferase / dihydroorotase: CAD (129467619).
  Ammonia => Carbamoyl phosphate. 2 ATP + Ammonia + CO2 + H2O <=> 2 ADP + Orthophosphate + Carbamoyl phosphate (R00149, EC 6.3.4.16). Catalysed by carbamoyl-phosphate synthase (ammonia): CPS1 (129488372).
  L-Glutamine => Carbamoyl phosphate. 2 ATP + L-Glutamine + HCO3- + H2O <=> 2 ADP + Orthophosphate + L-Glutamate + Carbamoyl phosphate (R00575, EC 6.3.5.5). Catalysed by carbamoyl-phosphate synthase / aspartate carbamoyltransferase / dihydroorotase: CAD.
  2-Oxoglutaramate => 2-Oxoglutarate. 2-Oxoglutaramate + H2O <=> 2-Oxoglutarate + Ammonia (R00269, EC 3.5.1.3). Catalysed by omega-amidase: NIT2 (129470982).
  L-Glutamine => D-Glucosamine 6-phosphate. L-Glutamine + D-Fructose 6-phosphate <=> L-Glutamate + D-Glucosamine 6-phosphate (R00768, EC 2.6.1.16). Catalysed by glutamine---fructose-6-phosphate transaminase (isomerizing): GFPT1 (129461739), GFPT2 (129485901).
  L-Glutamine => 5-Phosphoribosylamine. 5-Phosphoribosylamine + Diphosphate + L-Glutamate <=> L-Glutamine + 5-Phospho-alpha-D-ribose 1-diphosphate + H2O (R01072, EC 2.4.2.14). Catalysed by amidophosphoribosyltransferase: PPAT (129490998).
  (S)-1-Pyrroline-5-carboxylate <=> L-Glutamate. (S)-1-Pyrroline-5-carboxylate + NAD+ + 2 H2O <=> L-Glutamate + NADH + H+ (R00707, EC 1.2.1.88). Catalysed by 1-pyrroline-5-carboxylate dehydrogenase: ALDH4A1 (129472545).
  (S)-1-Pyrroline-5-carboxylate <=> L-Glutamate. (S)-1-Pyrroline-5-carboxylate + NADP+ + 2 H2O <=> L-Glutamate + NADPH + H+ (R00708, EC 1.2.1.88). Catalysed by 1-pyrroline-5-carboxylate dehydrogenase: ALDH4A1.
  Citrate => beta-Citryl-L-glutamate. ATP + Citrate + L-Glutamate <=> ADP + Orthophosphate + beta-Citryl-L-glutamate (R10677, EC 6.3.1.17). Catalysed by beta-citrylglutamate/N-acetylaspartylglutamate synthase: 129482966, RIMKLB (129483406), 129490478.
  L-Alanine <=> Pyruvate. L-Alanine + 2-Oxoglutarate <=> Pyruvate + L-Glutamate (R00258, EC 2.6.1.2). Catalysed by alanine transaminase: GPT2 (129457800), GPT (129486959).
  L-Alanine => Pyruvate. L-Alanine + Glyoxylate <=> Pyruvate + Glycine (R00369, EC 2.6.1.44). Catalysed by alanine-glyoxylate transaminase / (R)-3-amino-2-methylpropionate-pyruvate transaminase: AGXT2 (129464566); alanine-glyoxylate transaminase / serine-glyoxylate transaminase / serine-pyruvate transaminase: AGXT (129487290).
  2-Oxosuccinamate => Oxaloacetate. 2-Oxosuccinamate + H2O <=> Oxaloacetate + Ammonia (R00348, EC 3.5.1.3). Catalysed by omega-amidase: NIT2.
  L-Aspartate <=> Oxaloacetate. L-Aspartate + 2-Oxoglutarate <=> Oxaloacetate + L-Glutamate (R00355, EC 2.6.1.1). Catalysed by aspartate aminotransferase, cytoplasmic: GOT1 (129467770), GOT1L1 (129491825); aspartate aminotransferase, mitochondrial: GOT2 (129493309).
  L-Aspartate => Oxaloacetate. L-Aspartate + H2O + Oxygen <=> Oxaloacetate + Ammonia + Hydrogen peroxide (R00357, EC 1.4.3.2). Catalysed by L-amino-acid oxidase: IL4I1 (129460514).
  D-Aspartate => Oxaloacetate. D-Aspartate + H2O + Oxygen <=> Oxaloacetate + Ammonia + Hydrogen peroxide (R00359, EC 1.4.3.1). Catalysed by D-aspartate oxidase: DDO (129463071).
  L-Asparagine => L-Aspartate. L-Asparagine + H2O <=> L-Aspartate + Ammonia (R00485, EC 3.5.1.1). Catalysed by L-asparaginase / beta-aspartyl-peptidase: ASRGL1 (129486466).
  L-Aspartate => N-Acetyl-L-aspartate. Acetyl-CoA + L-Aspartate <=> CoA + N-Acetyl-L-aspartate (R00487, EC 2.3.1.17). Catalysed by aspartate N-acetyltransferase: ASPNAT (129464806).
  N-Acetyl-L-aspartate => L-Aspartate. N-Acetyl-L-aspartate + H2O <=> Acetate + L-Aspartate (R00488, EC 3.5.1.15). Catalysed by aspartoacylase: ASPA (129469944).
  L-Aspartate <=> L-Asparagine. ATP + L-Aspartate + L-Glutamine + H2O <=> AMP + Diphosphate + L-Asparagine + L-Glutamate (R00578, EC 6.3.5.4). Catalysed by asparagine synthase (glutamine-hydrolysing): ASNS (129479470).
  L-Aspartate => N6-(1,2-Dicarboxyethyl)-AMP. GTP + IMP + L-Aspartate <=> GDP + Orthophosphate + N6-(1,2-Dicarboxyethyl)-AMP (R01135, EC 6.3.4.4). Catalysed by adenylosuccinate synthase: ADSS2 (129458056), ADSS1 (129487389).
  N6-(1,2-Dicarboxyethyl)-AMP => Fumarate. N6-(1,2-Dicarboxyethyl)-AMP <=> Fumarate + AMP (R01083, EC 4.3.2.2). Catalysed by adenylosuccinate lyase: ADSL (129467887).
  L-Aspartate => N-Carbamoyl-L-aspartate. Carbamoyl phosphate + L-Aspartate <=> Orthophosphate + N-Carbamoyl-L-aspartate (R01397, EC 2.1.3.2). Catalysed by carbamoyl-phosphate synthase / aspartate carbamoyltransferase / dihydroorotase: CAD.
  L-Aspartate => N-(L-Arginino)succinate. ATP + L-Citrulline + L-Aspartate <=> AMP + Diphosphate + N-(L-Arginino)succinate (R01954, EC 6.3.4.5). Catalysed by argininosuccinate synthase: 129468385, ASS1 (129478780), 129480162, 129490518.
  N-(L-Arginino)succinate => Fumarate. N-(L-Arginino)succinate <=> Fumarate + L-Arginine (R01086, EC 4.3.2.1). Catalysed by argininosuccinate lyase: ASL (129489817).
  N-Acetyl-L-aspartate => N-Acetylaspartylglutamate. ATP + N-Acetyl-L-aspartate + L-Glutamate <=> ADP + Orthophosphate + N-Acetylaspartylglutamate (R10678, EC 6.3.2.41, 6.3.2.42). Catalysed by beta-citrylglutamate/N-acetylaspartylglutamate synthase: 129482966, RIMKLB, 129490478; N-acetylaspartylglutamate/N-acetylaspartylglutamylglutamate synthase: RIMKLA (129469175).
  N-Acetylaspartylglutamate => N-Acetyl-L-aspartate. N-Acetylaspartylglutamate + H2O <=> N-Acetyl-L-aspartate + L-Glutamate (R10687, EC 3.4.17.21). Catalysed by glutamate carboxypeptidase II (folate hydrolase 1): FOLH1 (129484719).
  N-Acetylaspartylglutamate => N-Acetylaspartylglutamylglutamate. ATP + N-Acetylaspartylglutamate + L-Glutamate <=> ADP + Orthophosphate + N-Acetylaspartylglutamylglutamate (R10693, EC 6.3.2.42). Catalysed by N-acetylaspartylglutamate/N-acetylaspartylglutamylglutamate synthase: RIMKLA.
  N-Acetylaspartylglutamylglutamate => N-Acetylaspartylglutamate. N-Acetylaspartylglutamylglutamate + H2O <=> N-Acetylaspartylglutamate + L-Glutamate (R10688, EC 3.4.17.21). Catalysed by glutamate carboxypeptidase II (folate hydrolase 1): FOLH1.

The pathway described above: Alanine, aspartate and glutamate metabolism - Symphalangus syndactylus (siamang)
KEGG pathway ssyn00250
Class: Metabolism > Amino acid metabolism

## Modules complete in this genome
  GABA (gamma-Aminobutyrate) shunt (M00027)
